A KEGG organism pathway
Organism: Advenella mimigardefordensis (Prokaryotes > Bacteria > Betaproteobacteria > Advenella)
Derived from the reference map by orthology, which does not show that the pathway is active here.

## Reaction sequence 1
1. Catechol => cis,cis-Muconate. Catechol + Oxygen <=> cis,cis-Muconate (R00817, EC 1.13.11.1). Catalysed by catechol 1,2-dioxygenase: catA (MIM_c31560).
2. cis,cis-Muconate <=> (S)-5-Oxo-2,5-dihydrofuran-2-acetate (R06989, EC 5.5.1.1). Catalysed by muconate cycloisomerase: catB (MIM_c30880).
3. (S)-5-Oxo-2,5-dihydrofuran-2-acetate <=> 2-Oxo-2,3-dihydrofuran-5-acetate (R06990, EC 5.3.3.4). Catalysed by muconolactone D-isomerase: catC (MIM_c30890).
4. 2-Oxo-2,3-dihydrofuran-5-acetate => 3-Oxoadipate. 2-Oxo-2,3-dihydrofuran-5-acetate + H2O <=> 3-Oxoadipate (R02991, EC 3.1.1.24). Catalysed by 3-oxoadipate enol-lactonase: MIM_c02430.

## Further reactions
Cyclohexane-1-carboxylate => trans-4-Hydroxycyclohexanecarboxylate. Cyclohexane-1-carboxylate + 2 Reduced ferredoxin + Oxygen + 2 H+ <=> trans-4-Hydroxycyclohexanecarboxylate + 2 Oxidized ferredoxin + H2O (R13327, EC 1.14.15.40). Catalysed by 3-phenylpropionate/trans-cinnamate dioxygenase ferredoxin reductase component: MIM_c31590; ferredoxin, 2Fe-2S: fdx1 (MIM_c18580).
gamma-Oxalocrotonate => 2-Hydroxy-2,4-pentadienoate. gamma-Oxalocrotonate <=> 2-Hydroxy-2,4-pentadienoate + CO2 (R02602, EC 4.1.1.77). Catalysed by 2-oxo-3-hexenedioate decarboxylase: MIM_c06230.
3-Oxoadipate => 3-Oxoadipyl-CoA. Succinyl-CoA + 3-Oxoadipate <=> Succinate + 3-Oxoadipyl-CoA (R02990, EC 2.8.3.6). Catalysed by 3-oxoadipate CoA-transferase, alpha subunit: pcaI1 (MIM_c12080), pcaI2 (MIM_c12510), catI (MIM_c35850); 3-oxoadipate CoA-transferase, beta subunit: pcaJ1 (MIM_c12090), pcaJ2 (MIM_c12500), catJ (MIM_c35840).
3-Oxoadipyl-CoA => Succinyl-CoA + Acetyl-CoA. Succinyl-CoA + Acetyl-CoA <=> CoA + 3-Oxoadipyl-CoA (R00829, EC 2.3.1.16, 2.3.1.174). Catalysed by acetyl-CoA acyltransferase: fadA (MIM_c12060); 3-oxoadipyl-CoA thiolase: pcaF (MIM_c12100).
3,4-Dihydroxybenzoate => 3-Carboxy-cis,cis-muconate. 3,4-Dihydroxybenzoate + Oxygen <=> 3-Carboxy-cis,cis-muconate (R01631, EC 1.13.11.3). Catalysed by protocatechuate 3,4-dioxygenase, alpha subunit: pcaG (MIM_c35800); protocatechuate 3,4-dioxygenase, beta subunit: pcaH (MIM_c35810).
3-Carboxy-cis,cis-muconate => 2-Carboxy-2,5-dihydro-5-oxofuran-2-acetate. 2-Carboxy-2,5-dihydro-5-oxofuran-2-acetate <=> 3-Carboxy-cis,cis-muconate (R03307, EC 5.5.1.2). Catalysed by 3-carboxy-cis,cis-muconate cycloisomerase: pcaB (MIM_c35830).
2-Carboxy-2,5-dihydro-5-oxofuran-2-acetate <=> 2-Oxo-2,3-dihydrofuran-5-acetate. 2-Carboxy-2,5-dihydro-5-oxofuran-2-acetate <=> 2-Oxo-2,3-dihydrofuran-5-acetate + CO2 (R03470, EC 4.1.1.44). Catalysed by 4-carboxymuconolactone decarboxylase: MIM_c03360, MIM_c08140, MIM_c16190, MIM_c20540, MIM_c35590.
Parapyruvate => Pyruvate. Parapyruvate <=> 2 Pyruvate (R00008, EC 4.1.3.17). Catalysed by 4-hydroxy-4-methyl-2-oxoglutarate aldolase: MIM_c00350, MIM_c00520, MIM_c19790, MIM_c19910, MIM_c19990.
Benzoyl-CoA => 2,3-Epoxy-2,3-dihydrobenzoyl-CoA. Benzoyl-CoA + NADPH + H+ + Oxygen <=> 2,3-Epoxy-2,3-dihydrobenzoyl-CoA + NADP+ + H2O (R09555, EC 1.14.13.208). Catalysed by benzoyl-CoA 2,3-epoxidase subunit A: boxA (MIM_c27160); benzoyl-CoA 2,3-epoxidase subunit B: boxB (MIM_c27170).
2,3-Epoxy-2,3-dihydrobenzoyl-CoA => 3,4-Didehydroadipyl-CoA semialdehyde. 2,3-Epoxy-2,3-dihydrobenzoyl-CoA + 2 H2O <=> 3,4-Didehydroadipyl-CoA semialdehyde + Formate (R09556, EC 4.1.2.44). Catalysed by benzoyl-CoA-dihydrodiol lyase: boxC (MIM_c27180).
Pimeloyl-CoA => 6-Carboxyhex-2-enoyl-CoA. Pimeloyl-CoA + NAD+ <=> 6-Carboxyhex-2-enoyl-CoA + NADH + H+ (R05311, EC 1.3.1.62). Catalysed by pimeloyl-CoA dehydrogenase large subunit: MIM_c12040; pimeloyl-CoA dehydrogenase small subunit: MIM_c12030.
3-Hydroxypimeloyl-CoA => 3-Oxopimeloyl-CoA. 3-Hydroxypimeloyl-CoA + NAD+ <=> 3-Oxopimeloyl-CoA + NADH + H+ (R05305, EC 1.1.1.35). Catalysed by 3-hydroxyacyl-CoA dehydrogenase / enoyl-CoA hydratase / 3-hydroxybutyryl-CoA epimerase: fadJ (MIM_c23670); 3-hydroxyacyl-CoA dehydrogenase: MIM_c12050, MIM_c25010.
3-Oxopimeloyl-CoA => Glutaryl-CoA. 3-Oxopimeloyl-CoA + CoA <=> Glutaryl-CoA + Acetyl-CoA (R05586, EC 2.3.1.16). Catalysed by acetyl-CoA acyltransferase: fadA.
Glutaryl-CoA => Crotonoyl-CoA. Glutaryl-CoA + Electron-transferring flavoprotein <=> Crotonoyl-CoA + Reduced electron-transferring flavoprotein + CO2 (R02488, EC 1.3.8.6). Catalysed by glutaryl-CoA dehydrogenase: MIM_c26990.
Crotonoyl-CoA => (S)-3-Hydroxybutanoyl-CoA. (S)-3-Hydroxybutanoyl-CoA <=> Crotonoyl-CoA + H2O (R03026, EC 4.2.1.17). Catalysed by 3-hydroxyacyl-CoA dehydrogenase / enoyl-CoA hydratase / 3-hydroxybutyryl-CoA epimerase: fadJ.
(S)-3-Hydroxybutanoyl-CoA => Acetoacetyl-CoA. (S)-3-Hydroxybutanoyl-CoA + NADP+ <=> Acetoacetyl-CoA + NADPH + H+ (R01976, EC 1.1.1.157). Catalysed by 3-hydroxybutyryl-CoA dehydrogenase: MIM_c01250, MIM_c20650, hbd (MIM_c20660).
Acetoacetyl-CoA => Acetyl-CoA. 2 Acetyl-CoA <=> CoA + Acetoacetyl-CoA (R00238, EC 2.3.1.16, 2.3.1.9). Catalysed by acetyl-CoA C-acetyltransferase: MIM_c01030, MIM_c03290, fadA, phaA (MIM_c21300), MIM_c22400, fadI (MIM_c23660), MIM_c25000.
Benzoate => Benzoyl-CoA. ATP + Benzoate + CoA <=> AMP + Diphosphate + Benzoyl-CoA (R01422, EC 6.2.1.25). Catalysed by benzoate-CoA ligase: MIM_c27210.
3-Hydroxybenzoate => 2,5-Dihydroxybenzoate. 3-Hydroxybenzoate + Oxygen + NADH + H+ <=> 2,5-Dihydroxybenzoate + NAD+ + H2O (R02589, EC 1.14.13.24). Catalysed by 3-hydroxybenzoate 6-monooxygenase: MIM_24p00150.
2-Pyrone-4,6-dicarboxylate => (1E)-4-Oxobut-1-ene-1,2,4-tricarboxylate. 2-Pyrone-4,6-dicarboxylate + H2O <=> (1E)-4-Oxobut-1-ene-1,2,4-tricarboxylate (R04277, EC 3.1.1.57). Catalysed by 2-pyrone-4,6-dicarboxylate lactonase: MIM_c16210, MIM_c34700.
(1E)-4-Oxobut-1-ene-1,2,4-tricarboxylate => 4-Carboxy-4-hydroxy-2-oxoadipate. 4-Carboxy-4-hydroxy-2-oxoadipate <=> (1E)-4-Oxobut-1-ene-1,2,4-tricarboxylate + H2O (R04478, EC 4.2.1.83). Catalysed by 4-oxalomesaconate hydratase: MIM_c36760.
4-Carboxy-4-hydroxy-2-oxoadipate <=> Oxaloacetate + Pyruvate (R00350, EC 4.1.3.17). Catalysed by 4-hydroxy-4-methyl-2-oxoglutarate aldolase: MIM_c00350, MIM_c00520, MIM_c19790, MIM_c19910, MIM_c19990.

Name of this pathway: Benzoate degradation - Advenella mimigardefordensis
KEGG pathway amim00362
Class: Metabolism > Xenobiotics biodegradation and metabolism

## Modules complete in this genome
Catechol ortho-cleavage, catechol => 3-oxoadipate (M00568)
